Glyoxylate and dicarboxylate metabolism - Labrenzia sp. THAF35
KEGG pathway labt00630
Organism: Labrenzia sp. THAF35 (Prokaryotes > Bacteria > Alphaproteobacteria > Labrenzia)
Genes are placed on KEGG's reference pathway by orthology. The organism may not use every step.
Class: Metabolism > Carbohydrate metabolism

[Propanoyl-CoA metabolism, propanoyl-CoA => succinyl-CoA (module M00741, complete in this genome)]
(1) Propanoyl-CoA => (S)-Methylmalonyl-CoA. ATP + Propanoyl-CoA + HCO3- <=> ADP + Orthophosphate + (S)-Methylmalonyl-CoA (R01859, EC 6.4.1.3). Catalysed by propionyl-CoA carboxylase alpha subunit: accA3 (FIU93_18705); propionyl-CoA carboxylase beta subunit: accD2 (FIU93_18685).
(2) (S)-Methylmalonyl-CoA => (R)-Methylmalonyl-CoA. (R)-Methylmalonyl-CoA <=> (S)-Methylmalonyl-CoA (R02765, EC 5.1.99.1). Catalysed by methylmalonyl-CoA/ethylmalonyl-CoA epimerase: FIU93_19410.
(3) (R)-Methylmalonyl-CoA <=> Succinyl-CoA (R00833, EC 5.4.99.2). Catalysed by methylmalonyl-CoA mutase: mutA (FIU93_17230), mutB (FIU93_17235).

[Ethylmalonyl pathway (module M00373, partly present)]
(1) Acetyl-CoA => Acetoacetyl-CoA. 2 Acetyl-CoA <=> CoA + Acetoacetyl-CoA (R00238, EC 2.3.1.9). Catalysed by acetyl-CoA C-acetyltransferase: pcaF1 (FIU93_01705), thlA1 (FIU93_05105), phbA (FIU93_06615), bktB (FIU93_14180), fadA (FIU93_27950), thlA2 (FIU93_29195).
(2) Acetoacetyl-CoA => (R)-3-Hydroxybutanoyl-CoA. (R)-3-Hydroxybutanoyl-CoA + NADP+ <=> Acetoacetyl-CoA + NADPH + H+ (R01977, EC 1.1.1.36). Catalysed by acetoacetyl-CoA reductase: phbB (FIU93_06610).
(3) (R)-3-Hydroxybutanoyl-CoA => Crotonoyl-CoA. (R)-3-Hydroxybutanoyl-CoA <=> Crotonoyl-CoA + H2O (R03027, EC 4.2.1.55). Catalysed by 3-hydroxybutyryl-CoA dehydratase: phaJ1 (FIU93_00895), phaJ3 (FIU93_11245).
(4) Crotonoyl-CoA => (2S)-Ethylmalonyl-CoA. (2S)-Ethylmalonyl-CoA + NADP+ <=> Crotonoyl-CoA + CO2 + NADPH + H+ (R09291, EC 1.3.1.85). Catalysed by crotonyl-CoA carboxylase/reductase: ccrA1 (FIU93_08395).
(5) (2S)-Ethylmalonyl-CoA <=> (2R)-Ethylmalonyl-CoA (R09979, EC 5.1.99.1). Catalysed by methylmalonyl-CoA/ethylmalonyl-CoA epimerase: FIU93_19410.
(6) (2R)-Ethylmalonyl-CoA <=> (2S)-Methylsuccinyl-CoA (R09292, EC 5.4.99.63). Catalysed by ethylmalonyl-CoA mutase: scpA1 (FIU93_08400).
(7) (2S)-Methylsuccinyl-CoA => 2-Methylfumaryl-CoA. (2S)-Methylsuccinyl-CoA + Electron-transferring flavoprotein <=> 2-Methylfumaryl-CoA + Reduced electron-transferring flavoprotein (R09293, EC 1.3.8.12). Catalysed by (2S)-methylsuccinyl-CoA dehydrogenase: mmgC1 (FIU93_08975).
(8) 2-Methylfumaryl-CoA => L-erythro-3-Methylmalyl-CoA. L-erythro-3-Methylmalyl-CoA <=> 2-Methylfumaryl-CoA + H2O (R05076, EC 4.2.1.148). Catalysed by 2-methylfumaryl-CoA hydratase: FIU93_08255.
(9) L-erythro-3-Methylmalyl-CoA => Propanoyl-CoA + Glyoxylate. Propanoyl-CoA + Glyoxylate <=> L-erythro-3-Methylmalyl-CoA (R00934, EC 4.1.3.24). Catalysed by malyl-CoA/(S)-citramalyl-CoA lyase: mcl2 (FIU93_20440).
(10) Glyoxylate <=> L-Malyl-CoA. L-Malyl-CoA <=> Acetyl-CoA + Glyoxylate (R00473, EC 4.1.3.24). Catalysed by malyl-CoA/(S)-citramalyl-CoA lyase: mcl2.
(11) L-Malyl-CoA => (S)-Malate. Reaction R10612. No gene is listed for this step.
(12) From the product of step 9: Propanoyl-CoA => (S)-Methylmalonyl-CoA. Reaction R01859 (accA3, accD2), as in step 1 of module M00741.
(13) (S)-Methylmalonyl-CoA => (R)-Methylmalonyl-CoA. Reaction R02765 (FIU93_19410), as in step 2 of module M00741.
(14) (R)-Methylmalonyl-CoA => Succinyl-CoA. Reaction R00833 (mutA, mutB), as in step 3 of module M00741.

[Glyoxylate cycle (module M00012, partly present)]
(1) Acetyl-CoA + Oxaloacetate <=> Citrate. Citrate + CoA <=> Acetyl-CoA + H2O + Oxaloacetate (R00351, EC 2.3.3.1). Catalysed by citrate synthase: citZ (FIU93_05305), citA (FIU93_05310), gltA2 (FIU93_19585).
(2) Citrate <=> cis-Aconitate. Citrate <=> cis-Aconitate + H2O (R01325, EC 4.2.1.3). Catalysed by aconitate hydratase 2 / 2-methylisocitrate dehydratase: acnB (FIU93_07925); aconitate hydratase A / 2-methylisocitrate dehydratase: acnA (FIU93_07920).
(3) cis-Aconitate <=> Isocitrate. Isocitrate <=> cis-Aconitate + H2O (R01900, EC 4.2.1.3). Catalysed by aconitate hydratase 2 / 2-methylisocitrate dehydratase: acnB; aconitate hydratase A / 2-methylisocitrate dehydratase: acnA.
(4) Isocitrate => Glyoxylate. Reaction R00479. No gene is listed for this step.
(5) Acetyl-CoA + Glyoxylate => (S)-Malate. (S)-Malate + CoA <=> Acetyl-CoA + H2O + Glyoxylate (R00472, EC 2.3.3.9). Catalysed by malate synthase: glcB (FIU93_28570). Alternatively: Reaction R00473 (mcl2), as in step 10 of module M00373. Then: L-Malyl-CoA + H2O <=> (S)-Malate + CoA (R10612). No gene is listed for this reaction.
(6) (S)-Malate <=> Oxaloacetate. (S)-Malate + NAD+ <=> Oxaloacetate + NADH + H+ (R00342, EC 1.1.1.37). Catalysed by malate dehydrogenase: mdh1 (FIU93_03470).

[Further reactions]
* 2-Phosphoglycolate => Glycolate. 2-Phosphoglycolate + H2O <=> Glycolate + Orthophosphate (R01334, EC 3.1.3.18). Catalysed by phosphoglycolate phosphatase: gph1 (FIU93_16500), ppaX (FIU93_18645), FIU93_18710, gph2 (FIU93_24250), cbbZC (FIU93_25535).
* Glycolate + Oxygen <=> Glyoxylate + Hydrogen peroxide (R00475, EC 1.1.3.15). Catalysed by glycolate dehydrogenase FAD-linked subunit: FIU93_01120; glycolate dehydrogenase FAD-binding subunit: FIU93_01115; glycolate dehydrogenase iron-sulfur subunit: lutA (FIU93_01100).
* Glyoxylate + L-Glutamate => 2-Oxoglutarate + Glycine. Glycine + 2-Oxoglutarate <=> Glyoxylate + L-Glutamate (R00372, EC 2.6.1.44). Catalysed by alanine-glyoxylate transaminase / serine-glyoxylate transaminase / serine-pyruvate transaminase: FIU93_04565.
* Glyoxylate => Glycine. L-Alanine + Glyoxylate <=> Pyruvate + Glycine (R00369, EC 2.6.1.44). Catalysed by alanine-glyoxylate transaminase / serine-glyoxylate transaminase / serine-pyruvate transaminase: FIU93_04565.
* Glycine => L-Serine. 5,10-Methylenetetrahydrofolate + Glycine + H2O <=> Tetrahydrofolate + L-Serine (R00945, EC 2.1.2.1). Catalysed by glycine hydroxymethyltransferase: glyA1 (FIU93_24695), glyA2 (FIU93_27795).
* L-Serine + Glyoxylate <=> Hydroxypyruvate + Glycine (R00588, EC 2.6.1.45). Catalysed by alanine-glyoxylate transaminase / serine-glyoxylate transaminase / serine-pyruvate transaminase: FIU93_04565.
* Hydroxypyruvate => D-Glycerate. D-Glycerate + NAD+ <=> Hydroxypyruvate + NADH + H+ (R01388, EC 1.1.1.26, 1.1.1.81). Catalysed by glyoxylate reductase: FIU93_05865; glyoxylate/hydroxypyruvate reductase: ghrA (FIU93_10875).
* Hydroxypyruvate => D-Glycerate. D-Glycerate + NADP+ <=> Hydroxypyruvate + NADPH + H+ (R01392, EC 1.1.1.79, 1.1.1.81). Catalysed by glyoxylate/hydroxypyruvate reductase: ghrA.
* Glycine => Ammonia. Glycine + Tetrahydrofolate + NAD+ <=> 5,10-Methylenetetrahydrofolate + Ammonia + CO2 + NADH + H+ (R01221, EC 1.4.1.27). Catalysed by glycine cleavage system P protein (glycine dehydrogenase) subunit 1: gcvPA (FIU93_00615); glycine cleavage system P protein (glycine dehydrogenase) subunit 2: gcvPB (FIU93_00610); dihydrolipoyl dehydrogenase: lpd1 (FIU93_03425), lpd2 (FIU93_20040); glycine cleavage system T protein (aminomethyltransferase): gcvT1 (FIU93_00630); glycine cleavage system H protein: gcvH (FIU93_00625).
* L-Aspartate + Glyoxylate => Glycine + Oxaloacetate. Glycine + Oxaloacetate <=> Glyoxylate + L-Aspartate (R00373, EC 2.6.1.35). Catalysed by glycine---oxaloacetate transaminase: FIU93_01325.
* Glycine + Glyoxylate => D-erythro-3-Hydroxyaspartate. D-erythro-3-Hydroxyaspartate <=> Glycine + Glyoxylate (R09718, EC 4.1.3.41). Catalysed by 3-hydroxy-D-aspartate aldolase: dhaa (FIU93_01315).
* D-erythro-3-Hydroxyaspartate => Iminoaspartate. D-erythro-3-Hydroxyaspartate <=> Iminoaspartate + H2O (R13464, EC 4.2.1.184). Catalysed by (3S)-3-hydroxy-D-aspartate dehydratase: psdht (FIU93_01320).
* Iminoaspartate => L-Aspartate. L-Aspartate + NAD+ <=> Iminoaspartate + NADH + H+ (R07410, EC 1.4.1.29). Catalysed by iminosuccinate reductase: rapL1 (FIU93_01310).
* Formate <=> CO2. Formate + NAD+ <=> H+ + CO2 + NADH (R00519, EC 1.17.1.9). Catalysed by formate dehydrogenase major subunit: fdhF1 (FIU93_11585), FIU93_16330, fdhF2 (FIU93_27405); formate dehydrogenase iron-sulfur subunit: fdhB1 (FIU93_11590), hndC1 (FIU93_16335); formate dehydrogenase subunit delta: FIU93_16320; formate dehydrogenase subunit gamma: fdoI (FIU93_11595), hndA (FIU93_16340); formate dehydrogenase beta subunit: hndC2 (FIU93_27410).
* Glycolate <=> Glyoxylate. Glycolate + NADP+ <=> Glyoxylate + NADPH + H+ (R00465, EC 1.1.1.79). Catalysed by glyoxylate/hydroxypyruvate reductase: ghrA.
* Glycolate => Glyoxylate. Glycolate + Acceptor <=> Glyoxylate + Reduced acceptor (R00476, EC 1.1.99.14). Catalysed by glycolate dehydrogenase FAD-linked subunit: FIU93_01120; glycolate dehydrogenase FAD-binding subunit: FIU93_01115; glycolate dehydrogenase iron-sulfur subunit: lutA.
* Glycolate <=> Glyoxylate. Glycolate + NAD+ <=> Glyoxylate + NADH + H+ (R00717, EC 1.1.1.26). Catalysed by glyoxylate reductase: FIU93_05865.
* L-Glutamate => L-Glutamine. ATP + L-Glutamate + Ammonia <=> ADP + Orthophosphate + L-Glutamine (R00253, EC 6.3.1.2). Catalysed by glutamine synthetase: puuA1 (FIU93_01610), puuA2 (FIU93_01620), glnA1 (FIU93_11495), glnA2 (FIU93_19225).
* D-Glycerate => 2-Phospho-D-glycerate. D-Glycerate + ATP <=> 2-Phospho-D-glycerate + ADP (R08572, EC 2.7.1.165). Catalysed by glycerate 2-kinase: ttuD1 (FIU93_08895), ttuD2 (FIU93_11255), ttuD3 (FIU93_13950).
* Acetate => Acetyl-CoA. ATP + Acetate + CoA <=> AMP + Diphosphate + Acetyl-CoA (R00235, EC 6.2.1.1). Catalysed by acetyl-CoA synthetase: acsA1 (FIU93_06075), acsA2 (FIU93_08145), acsA3 (FIU93_08725).
* 4-Hydroxy-2-oxoglutarate <=> Pyruvate + Glyoxylate (R00470, EC 4.1.3.42). Catalysed by 2-dehydro-3-deoxyphosphogluconate aldolase / (4S)-4-hydroxy-2-oxoglutarate aldolase: eda (FIU93_15460).
* N-Formylderivatives => Formate. Formamide + H2O <=> Formate + Ammonia (R00524, EC 3.5.1.49). Catalysed by formamidase: fmdA2 (FIU93_26975).
* N-Formylderivatives => Formate. N-Formyl-L-glutamate + H2O <=> Formate + L-Glutamate (R00525, EC 3.5.1.68). Catalysed by N-formylglutamate deformylase: FIU93_04560, FIU93_11645.
* N-Formylderivatives => Formate. 10-Formyltetrahydrofolate + H2O <=> Formate + Tetrahydrofolate (R00944, EC 3.5.1.10). Catalysed by formyltetrahydrofolate deformylase: purU (FIU93_05160).
* N-Formylderivatives => Formate. L-Formylkynurenine + H2O <=> Formate + L-Kynurenine (R01959, EC 3.5.1.9). Catalysed by arylformamidase: kynB1 (FIU93_01825).
* meso-Tartaric acid <=> 2-Hydroxy-3-oxosuccinate. meso-Tartaric acid + NAD+ <=> 2-Hydroxy-3-oxosuccinate + NADH + H+ (R02545, EC 1.1.1.93). Catalysed by tartrate dehydrogenase/decarboxylase / D-malate dehydrogenase: ttuC' (FIU93_13940), dmlA (FIU93_13945).
* (R,R)-Tartaric acid <=> 2-Hydroxy-3-oxosuccinate. (R,R)-Tartaric acid + NAD+ <=> 2-Hydroxy-3-oxosuccinate + NADH + H+ (R06180, EC 1.1.1.93). Catalysed by tartrate dehydrogenase/decarboxylase / D-malate dehydrogenase: ttuC', dmlA.

[Modules complete in this genome]
* Propanoyl-CoA metabolism, propanoyl-CoA => succinyl-CoA (M00741)
* Glycine cleavage system (M00621)
